Regulon: Gorai.004G186700 targets
Species: Gossypium raimondii
Database: PlantRegMap
Method: promoter scan with the factor's binding motif, no further support

Genes with the motif in their promoter (981):
Gorai.001G009800, Gorai.001G011900, Gorai.001G014200, Gorai.001G021400, Gorai.001G025100, Gorai.001G025700, Gorai.001G029200, Gorai.001G037700, Gorai.001G038100, Gorai.001G041200, Gorai.001G053200, Gorai.001G056500, Gorai.001G070200, Gorai.001G072400, Gorai.001G073900, Gorai.001G084300, Gorai.001G094800, Gorai.001G096200, Gorai.001G100300, Gorai.001G105600, Gorai.001G108300, Gorai.001G113800, Gorai.001G114300, Gorai.001G115600, Gorai.001G120100,
Gorai.001G120300, Gorai.001G120400, Gorai.001G122100, Gorai.001G127900, Gorai.001G131700, Gorai.001G140800, Gorai.001G145500, Gorai.001G146000, Gorai.001G146200, Gorai.001G146300, Gorai.001G148700, Gorai.001G151800, Gorai.001G153300, Gorai.001G154200, Gorai.001G156400, Gorai.001G156900, Gorai.001G158900, Gorai.001G162600, Gorai.001G165200, Gorai.001G167300, Gorai.001G168200, Gorai.001G169300, Gorai.001G180800, Gorai.001G181400, Gorai.001G212100,
Gorai.001G220200, Gorai.001G223800, Gorai.001G224900, Gorai.001G229700, Gorai.001G231400, Gorai.001G235100, Gorai.001G236100, Gorai.001G237500, Gorai.001G242900, Gorai.001G245500, Gorai.001G246300, Gorai.001G250200, Gorai.001G254000, Gorai.001G254700, Gorai.001G257400, Gorai.001G258000, Gorai.001G260200, Gorai.001G263800, Gorai.001G273300, Gorai.001G273400, Gorai.001G274200, Gorai.002G000100, Gorai.002G005900, Gorai.002G008400, Gorai.002G012800,
Gorai.002G018400, Gorai.002G022100, Gorai.002G031200, Gorai.002G034400, Gorai.002G035000, Gorai.002G047100, Gorai.002G067700, Gorai.002G071400, Gorai.002G072200, Gorai.002G076400, Gorai.002G077800, Gorai.002G077900, Gorai.002G081600, Gorai.002G082100, Gorai.002G084000, Gorai.002G085800, Gorai.002G086200, Gorai.002G086400, Gorai.002G087100, Gorai.002G087200, Gorai.002G092200, Gorai.002G095100, Gorai.002G097300, Gorai.002G097800, Gorai.002G098600,
Gorai.002G106600, Gorai.002G106800, Gorai.002G107900, Gorai.002G112100, Gorai.002G120900, Gorai.002G123700, Gorai.002G124400, Gorai.002G125600, Gorai.002G126700, Gorai.002G128400, Gorai.002G128500, Gorai.002G139200, Gorai.002G141500, Gorai.002G161100, Gorai.002G162300, Gorai.002G163300, Gorai.002G167000, Gorai.002G169900, Gorai.002G174500, Gorai.002G177200, Gorai.002G184200, Gorai.002G186500, Gorai.002G191100, Gorai.002G195000, Gorai.002G195400,
Gorai.002G198200, Gorai.002G203300, Gorai.002G209800, Gorai.002G211600, Gorai.002G218400, Gorai.002G234600, Gorai.002G237600, Gorai.002G237900, Gorai.002G241800, Gorai.002G253200, Gorai.002G253300, Gorai.002G254200, Gorai.002G256200, Gorai.002G261700, Gorai.002G262800, Gorai.003G001300, Gorai.003G001800, Gorai.003G004500, Gorai.003G004700, Gorai.003G005000, Gorai.003G008800, Gorai.003G009700, Gorai.003G012300, Gorai.003G016500, Gorai.003G017100,
Gorai.003G018500, Gorai.003G021100, Gorai.003G023300, Gorai.003G034400, Gorai.003G038300, Gorai.003G041600, Gorai.003G044100, Gorai.003G045200, Gorai.003G046700, Gorai.003G046800, Gorai.003G055300, Gorai.003G055600, Gorai.003G065700, Gorai.003G068100, Gorai.003G080600, Gorai.003G081900, Gorai.003G087700, Gorai.003G094700, Gorai.003G096000, Gorai.003G104200, Gorai.003G106400, Gorai.003G115800, Gorai.003G117800, Gorai.003G120300, Gorai.003G123600,
Gorai.003G125700, Gorai.003G134100, Gorai.003G134300, Gorai.003G135200, Gorai.003G135700, Gorai.003G135800, Gorai.003G137100, Gorai.003G142500, Gorai.003G150100, Gorai.003G151300, Gorai.003G155800, Gorai.003G156900, Gorai.003G158000, Gorai.003G160100, Gorai.003G163100, Gorai.003G166900, Gorai.003G176000, Gorai.003G179100, Gorai.003G182000, Gorai.003G183500, Gorai.003G183800, Gorai.003G185400, Gorai.004G001800, Gorai.004G005600, Gorai.004G005700,
Gorai.004G009100, Gorai.004G009600, Gorai.004G009700, Gorai.004G011200, Gorai.004G012300, Gorai.004G020500, Gorai.004G021600, Gorai.004G023600, Gorai.004G029400, Gorai.004G045900, Gorai.004G046800, Gorai.004G047000, Gorai.004G049100, Gorai.004G049200, Gorai.004G054400, Gorai.004G057700, Gorai.004G058800, Gorai.004G062000, Gorai.004G068800, Gorai.004G069200, Gorai.004G071200, Gorai.004G071900, Gorai.004G082100, Gorai.004G084400, Gorai.004G090500,
Gorai.004G108200, Gorai.004G110200, Gorai.004G112400, Gorai.004G114700, Gorai.004G115300, Gorai.004G116500, Gorai.004G118200, Gorai.004G118600, Gorai.004G137400, Gorai.004G142300, Gorai.004G148500, Gorai.004G149000, Gorai.004G157000, Gorai.004G158500, Gorai.004G162100, Gorai.004G164200, Gorai.004G164800, Gorai.004G178400, Gorai.004G193700, Gorai.004G196200, Gorai.004G198000, Gorai.004G201000, Gorai.004G206300, Gorai.004G208800, Gorai.004G210800,
Gorai.004G211200, Gorai.004G215500, Gorai.004G221400, Gorai.004G222400, Gorai.004G223200, Gorai.004G238100, Gorai.004G238500, Gorai.004G240900, Gorai.004G241200, Gorai.004G245900, Gorai.004G246000, Gorai.004G251600, Gorai.004G255300, Gorai.004G268500, Gorai.004G274500, Gorai.004G276400, Gorai.004G279700, Gorai.004G281800, Gorai.004G289500, Gorai.004G289700, Gorai.005G013000, Gorai.005G013100, Gorai.005G013700, Gorai.005G015200, Gorai.005G017200,
Gorai.005G021200, Gorai.005G022600, Gorai.005G025900, Gorai.005G027400, Gorai.005G030300, Gorai.005G034000, Gorai.005G035600, Gorai.005G036500, Gorai.005G038000, Gorai.005G038100, Gorai.005G038600, Gorai.005G042300, Gorai.005G043600, Gorai.005G047100, Gorai.005G053200, Gorai.005G054300, Gorai.005G058800, Gorai.005G064000, Gorai.005G064100, Gorai.005G068300, Gorai.005G081700, Gorai.005G088800, Gorai.005G092900, Gorai.005G098100, Gorai.005G101700,
Gorai.005G115200, Gorai.005G120600, Gorai.005G126200, Gorai.005G130100, Gorai.005G141200, Gorai.005G141700, Gorai.005G141800, Gorai.005G143800, Gorai.005G151500, Gorai.005G153400, Gorai.005G155800, Gorai.005G156000, Gorai.005G165600, Gorai.005G168100, Gorai.005G179700, Gorai.005G182000, Gorai.005G183500, Gorai.005G191700, Gorai.005G193700, Gorai.005G195100, Gorai.005G206600, Gorai.005G208500, Gorai.005G212400, Gorai.005G215500, Gorai.005G215600,
Gorai.005G215700, Gorai.005G220500, Gorai.005G223900, Gorai.005G229700, Gorai.005G231000, Gorai.005G231400, Gorai.005G232800, Gorai.005G242700, Gorai.005G243300, Gorai.005G244300, Gorai.005G249700, Gorai.005G250500, Gorai.005G253900, Gorai.005G256800, Gorai.005G257800, Gorai.005G262000, Gorai.005G262900, Gorai.005G263400, Gorai.005G263900, Gorai.005G266700, Gorai.005G267400, Gorai.005G267800, Gorai.005G268900, Gorai.005G269000, Gorai.006G000300,
Gorai.006G006100, Gorai.006G006200, Gorai.006G009600, Gorai.006G012800, Gorai.006G017500, Gorai.006G021700, Gorai.006G024700, Gorai.006G026000, Gorai.006G029300, Gorai.006G034600, Gorai.006G037000, Gorai.006G052700, Gorai.006G064700, Gorai.006G073900, Gorai.006G074900, Gorai.006G087000, Gorai.006G099700, Gorai.006G103700, Gorai.006G105900, Gorai.006G115100, Gorai.006G115700, Gorai.006G117700, Gorai.006G120600, Gorai.006G121100, Gorai.006G130800,
Gorai.006G135600, Gorai.006G140600, Gorai.006G142500, Gorai.006G155700, Gorai.006G173400, Gorai.006G176300, Gorai.006G183200, Gorai.006G198100, Gorai.006G200800, Gorai.006G216800, Gorai.006G219300, Gorai.006G219900, Gorai.006G226200, Gorai.006G228100, Gorai.006G244800, Gorai.006G247600, Gorai.006G253100, Gorai.006G267000, Gorai.006G273700, Gorai.007G001300, Gorai.007G004900, Gorai.007G005000, Gorai.007G011700, Gorai.007G013900, Gorai.007G015800,
Gorai.007G025700, Gorai.007G026600, Gorai.007G026800, Gorai.007G028000, Gorai.007G030700, Gorai.007G034100, Gorai.007G038800, Gorai.007G040100, Gorai.007G046900, Gorai.007G049100, Gorai.007G049200, Gorai.007G050300, Gorai.007G050400, Gorai.007G052000, Gorai.007G060200, Gorai.007G060700, Gorai.007G074900, Gorai.007G078400, Gorai.007G085900, Gorai.007G086400, Gorai.007G089200, Gorai.007G091400, Gorai.007G093400, Gorai.007G093800, Gorai.007G094300,
Gorai.007G096200, Gorai.007G103200, Gorai.007G105200, Gorai.007G108900, Gorai.007G110100, Gorai.007G112400, Gorai.007G114200, Gorai.007G114500, Gorai.007G116600, Gorai.007G116700, Gorai.007G119300, Gorai.007G119400, Gorai.007G132600, Gorai.007G132800, Gorai.007G135900, Gorai.007G140500, Gorai.007G144300, Gorai.007G145600, Gorai.007G148500, Gorai.007G149200, Gorai.007G149400, Gorai.007G149500, Gorai.007G149900, Gorai.007G151400, Gorai.007G153000,
Gorai.007G155700, Gorai.007G156600, Gorai.007G158000, Gorai.007G168200, Gorai.007G168300, Gorai.007G168400, Gorai.007G171200, Gorai.007G172700, Gorai.007G176500, Gorai.007G184200, Gorai.007G184300, Gorai.007G188900, Gorai.007G189900, Gorai.007G193100, Gorai.007G202700, Gorai.007G202900, Gorai.007G203000, Gorai.007G205700, Gorai.007G208800, Gorai.007G212400, Gorai.007G215100, Gorai.007G216600, Gorai.007G224100, Gorai.007G224500, Gorai.007G231100,
Gorai.007G231200, Gorai.007G233500, Gorai.007G236600, Gorai.007G241100, Gorai.007G243400, Gorai.007G255700, Gorai.007G261500, Gorai.007G263200, Gorai.007G269900, Gorai.007G272800, Gorai.007G279400, Gorai.007G279900, Gorai.007G280100, Gorai.007G290500, Gorai.007G292400, Gorai.007G295800, Gorai.007G296000, Gorai.007G297200, Gorai.007G297900, Gorai.007G300000, Gorai.007G304900, Gorai.007G305500, Gorai.007G310500, Gorai.007G310600, Gorai.007G310700,
Gorai.007G310800, Gorai.007G311100, Gorai.007G312000, Gorai.007G315600, Gorai.007G326700, Gorai.007G331800, Gorai.007G337700, Gorai.007G343900, Gorai.007G350100, Gorai.007G353200, Gorai.007G363800, Gorai.007G372500, Gorai.007G377100, Gorai.007G379300, Gorai.008G013600, Gorai.008G021500, Gorai.008G022800, Gorai.008G026600, Gorai.008G029400, Gorai.008G034200, Gorai.008G035100, Gorai.008G039000, Gorai.008G039900, Gorai.008G040000, Gorai.008G043700,
Gorai.008G045200, Gorai.008G049100, Gorai.008G053900, Gorai.008G057100, Gorai.008G058600, Gorai.008G058900, Gorai.008G064600, Gorai.008G072500, Gorai.008G072600, Gorai.008G073200, Gorai.008G074000, Gorai.008G077700, Gorai.008G079700, Gorai.008G080600, Gorai.008G084000, Gorai.008G085200, Gorai.008G087900, Gorai.008G092500, Gorai.008G100800, Gorai.008G102200, Gorai.008G104500, Gorai.008G106100, Gorai.008G117300, Gorai.008G122900, Gorai.008G123000,
Gorai.008G127100, Gorai.008G128400, Gorai.008G134900, Gorai.008G139600, Gorai.008G140900, Gorai.008G145400, Gorai.008G149800, Gorai.008G151100, Gorai.008G152300, Gorai.008G158900, Gorai.008G163600, Gorai.008G172700, Gorai.008G179500, Gorai.008G179900, Gorai.008G184600, Gorai.008G196300, Gorai.008G196900, Gorai.008G198800, Gorai.008G199800, Gorai.008G200600, Gorai.008G201800, Gorai.008G202400, Gorai.008G203900, Gorai.008G208800, Gorai.008G209600,
Gorai.008G210300, Gorai.008G213600, Gorai.008G216800, Gorai.008G240900, Gorai.008G242800, Gorai.008G246100, Gorai.008G255500, Gorai.008G255700, Gorai.008G259200, Gorai.008G260000, Gorai.008G260300, Gorai.008G260700, Gorai.008G261700, Gorai.008G263100, Gorai.008G264300, Gorai.008G267200, Gorai.008G277800, Gorai.008G280700, Gorai.008G283700, Gorai.008G286900, Gorai.008G290300, Gorai.008G296600, Gorai.009G004600, Gorai.009G010900, Gorai.009G011300,
Gorai.009G022900, Gorai.009G023700, Gorai.009G028200, Gorai.009G028900, Gorai.009G029800, Gorai.009G030000, Gorai.009G033200, Gorai.009G035000, Gorai.009G036400, Gorai.009G036900, Gorai.009G038300, Gorai.009G047700, Gorai.009G049800, Gorai.009G051400, Gorai.009G055100, Gorai.009G055900, Gorai.009G057700, Gorai.009G058800, Gorai.009G066700, Gorai.009G074300, Gorai.009G078500, Gorai.009G079700, Gorai.009G083500, Gorai.009G084800, Gorai.009G086800,
Gorai.009G092100, Gorai.009G095400, Gorai.009G096100, Gorai.009G098100, Gorai.009G104000, Gorai.009G104600, Gorai.009G117700, Gorai.009G119700, Gorai.009G127400, Gorai.009G129900, Gorai.009G139800, Gorai.009G140300, Gorai.009G147200, Gorai.009G148200, Gorai.009G148800, Gorai.009G151000, Gorai.009G161400, Gorai.009G169700, Gorai.009G170500, Gorai.009G176200, Gorai.009G176300, Gorai.009G181800, Gorai.009G182500, Gorai.009G184500, Gorai.009G185000,
Gorai.009G187100, Gorai.009G189200, Gorai.009G189500, Gorai.009G192300, Gorai.009G195800, Gorai.009G198100, Gorai.009G203800, Gorai.009G206200, Gorai.009G213100, Gorai.009G225600, Gorai.009G237900, Gorai.009G242200, Gorai.009G252900, Gorai.009G259600, Gorai.009G261800, Gorai.009G264700, Gorai.009G266700, Gorai.009G266800, Gorai.009G267200, Gorai.009G269300, Gorai.009G272200, Gorai.009G275000, Gorai.009G275600, Gorai.009G279000, Gorai.009G279800,
Gorai.009G281300, Gorai.009G286800, Gorai.009G287800, Gorai.009G296600, Gorai.009G307300, Gorai.009G309200, Gorai.009G321700, Gorai.009G332400, Gorai.009G332600, Gorai.009G339100, Gorai.009G344700, Gorai.009G345000, Gorai.009G352400, Gorai.009G356400, Gorai.009G356600, Gorai.009G356700, Gorai.009G356900, Gorai.009G357100, Gorai.009G357300, Gorai.009G357400, Gorai.009G359200, Gorai.009G367400, Gorai.009G371200, Gorai.009G372100, Gorai.009G374900,
Gorai.009G375500, Gorai.009G380800, Gorai.009G380900, Gorai.009G384100, Gorai.009G384200, Gorai.009G395600, Gorai.009G404800, Gorai.009G407500, Gorai.009G408700, Gorai.009G411800, Gorai.009G415300, Gorai.009G418600, Gorai.009G421200, Gorai.009G423100, Gorai.009G425900, Gorai.009G426800, Gorai.009G429600, Gorai.009G430500, Gorai.009G431700, Gorai.009G432300, Gorai.009G435800, Gorai.009G436400, Gorai.009G445600, Gorai.009G451100, Gorai.009G452100,
Gorai.009G453400, Gorai.010G003900, Gorai.010G004900, Gorai.010G009100, Gorai.010G009600, Gorai.010G009800, Gorai.010G030600, Gorai.010G034600, Gorai.010G043700, Gorai.010G045300, Gorai.010G046700, Gorai.010G048400, Gorai.010G067700, Gorai.010G078900, Gorai.010G083000, Gorai.010G088300, Gorai.010G088800, Gorai.010G091800, Gorai.010G092100, Gorai.010G100100, Gorai.010G105800, Gorai.010G108400, Gorai.010G112600, Gorai.010G113900, Gorai.010G115900,
Gorai.010G142700, Gorai.010G144600, Gorai.010G144700, Gorai.010G145800, Gorai.010G150000, Gorai.010G150100, Gorai.010G150600, Gorai.010G151200, Gorai.010G152100, Gorai.010G153100, Gorai.010G155900, Gorai.010G157600, Gorai.010G161500, Gorai.010G164700, Gorai.010G165900, Gorai.010G173400, Gorai.010G175000, Gorai.010G179800, Gorai.010G188000, Gorai.010G193100, Gorai.010G193600, Gorai.010G212300, Gorai.010G216000, Gorai.010G217500, Gorai.010G218400,
Gorai.010G221000, Gorai.010G221200, Gorai.010G226700, Gorai.010G242400, Gorai.010G243000, Gorai.010G254000, Gorai.011G001200, Gorai.011G005200, Gorai.011G012300, Gorai.011G013200, Gorai.011G013300, Gorai.011G032000, Gorai.011G049800, Gorai.011G050200, Gorai.011G054700, Gorai.011G058100, Gorai.011G064400, Gorai.011G071000, Gorai.011G080600, Gorai.011G082700, Gorai.011G085300, Gorai.011G094800, Gorai.011G098500, Gorai.011G101600, Gorai.011G101700,
Gorai.011G102200, Gorai.011G102400, Gorai.011G103200, Gorai.011G111400, Gorai.011G112200, Gorai.011G116500, Gorai.011G117100, Gorai.011G122000, Gorai.011G127800, Gorai.011G128500, Gorai.011G136900, Gorai.011G137500, Gorai.011G140200, Gorai.011G144100, Gorai.011G148000, Gorai.011G152300, Gorai.011G163600, Gorai.011G166000, Gorai.011G168100, Gorai.011G172100, Gorai.011G185100, Gorai.011G198200, Gorai.011G199000, Gorai.011G203000, Gorai.011G215500,
Gorai.011G227600, Gorai.011G231400, Gorai.011G233700, Gorai.011G238800, Gorai.011G241300, Gorai.011G244300, Gorai.011G244500, Gorai.011G245100, Gorai.011G247500, Gorai.011G247800, Gorai.011G248700, Gorai.011G255300, Gorai.011G257700, Gorai.011G259600, Gorai.011G259900, Gorai.011G260000, Gorai.011G263900, Gorai.011G266000, Gorai.011G266400, Gorai.011G277100, Gorai.011G280600, Gorai.011G282200, Gorai.011G284800, Gorai.011G292300, Gorai.012G000300,
Gorai.012G000800, Gorai.012G004800, Gorai.012G007200, Gorai.012G007500, Gorai.012G013300, Gorai.012G015600, Gorai.012G020000, Gorai.012G021700, Gorai.012G022600, Gorai.012G031400, Gorai.012G034400, Gorai.012G036100, Gorai.012G037400, Gorai.012G038500, Gorai.012G038700, Gorai.012G043700, Gorai.012G049800, Gorai.012G051900, Gorai.012G052600, Gorai.012G055800, Gorai.012G055900, Gorai.012G058100, Gorai.012G060400, Gorai.012G061600, Gorai.012G061700,
Gorai.012G064200, Gorai.012G066800, Gorai.012G067600, Gorai.012G076500, Gorai.012G078000, Gorai.012G083200, Gorai.012G091100, Gorai.012G093400, Gorai.012G093600, Gorai.012G094600, Gorai.012G108800, Gorai.012G114100, Gorai.012G117500, Gorai.012G123300, Gorai.012G128600, Gorai.012G132200, Gorai.012G138200, Gorai.012G138600, Gorai.012G143100, Gorai.012G143800, Gorai.012G145300, Gorai.012G147400, Gorai.012G155900, Gorai.012G156000, Gorai.012G166800,
Gorai.012G168300, Gorai.012G170900, Gorai.012G171000, Gorai.012G171600, Gorai.012G176400, Gorai.012G177200, Gorai.012G177700, Gorai.012G178500, Gorai.012G178600, Gorai.012G178700, Gorai.013G008500, Gorai.013G008900, Gorai.013G012000, Gorai.013G012300, Gorai.013G014600, Gorai.013G016600, Gorai.013G018300, Gorai.013G024300, Gorai.013G024500, Gorai.013G025400, Gorai.013G026600, Gorai.013G030100, Gorai.013G039900, Gorai.013G041800, Gorai.013G042000,
Gorai.013G046500, Gorai.013G056800, Gorai.013G070200, Gorai.013G070400, Gorai.013G079900, Gorai.013G083000, Gorai.013G085000, Gorai.013G085100, Gorai.013G085200, Gorai.013G104700, Gorai.013G111700, Gorai.013G117600, Gorai.013G120600, Gorai.013G125200, Gorai.013G131000, Gorai.013G145900, Gorai.013G146300, Gorai.013G149500, Gorai.013G159700, Gorai.013G160700, Gorai.013G161700, Gorai.013G163200, Gorai.013G164700, Gorai.013G168600, Gorai.013G169100,
Gorai.013G172000, Gorai.013G176700, Gorai.013G200500, Gorai.013G201800, Gorai.013G202100, Gorai.013G206600, Gorai.013G209500, Gorai.013G210600, Gorai.013G211700, Gorai.013G212000, Gorai.013G213600, Gorai.013G214500, Gorai.013G217100, Gorai.013G226900, Gorai.013G228400, Gorai.013G234200, Gorai.013G241500, Gorai.013G243100, Gorai.013G258800, Gorai.013G268800, Gorai.013G269800, Gorai.013G271900, Gorai.N002200, Gorai.N007300, Gorai.N009800,
Gorai.N011600, Gorai.N014900, Gorai.N015800, Gorai.N023100, Gorai.N025800, Gorai.N027200
